# Glycolysis / Gluconeogenesis - Trueperella bernardiae
KEGG pathway tber00010
Organism: Trueperella bernardiae (Prokaryotes > Bacteria > Actinomycetota > Trueperella)
Projected from a reference pathway through KEGG orthologs, so not all of it need apply to this organism.
Class: Metabolism > Carbohydrate metabolism

Glycolysis is the process of converting glucose into pyruvate and generating small amounts of ATP (energy) and NADH (reducing power). It is a central pathway that produces important precursor metabolites: six-carbon compounds of glucose-6P and fructose-6P and three-carbon compounds of glycerone-P, glyceraldehyde-3P, glycerate-3P, phosphoenolpyruvate, and pyruvate. Acetyl-CoA, another important precursor metabolite, is produced by oxidative decarboxylation of pyruvate. When the enzyme genes of this pathway are examined in completely sequenced genomes, the reaction steps of three-carbon compounds from glycerone-P to pyruvate form a conserved core module, which is found in almost all organisms and which sometimes contains operon structures in bacterial genomes. Gluconeogenesis is a synthesis pathway of glucose from noncarbohydrate precursors. It is essentially a reversal of glycolysis with minor variations of alternative paths.

Glycolysis (Embden-Meyerhof pathway), glucose => pyruvate (module M00001, complete in this genome)
(1) alpha-D-Glucose => alpha-D-Glucose 6-phosphate. ATP + alpha-D-Glucose <=> ADP + alpha-D-Glucose 6-phosphate (R01786, EC 2.7.1.2). Catalysed by glucokinase: QPC17_06915, QPC17_08035, QPC17_09320. Alternatively: Polyphosphate + alpha-D-Glucose <=> Polyphosphate + alpha-D-Glucose 6-phosphate (R02189, EC 2.7.1.63). Catalysed by polyphosphate glucokinase: QPC17_02120, QPC17_03690.
(2) alpha-D-Glucose 6-phosphate <=> D-Fructose 6-phosphate (R13199, EC 5.3.1.9). Catalysed by glucose-6-phosphate isomerase: pgi (QPC17_02420).
(3) D-Fructose 6-phosphate => D-Fructose 1,6-bisphosphate. ATP + D-Fructose 6-phosphate <=> ADP + D-Fructose 1,6-bisphosphate (R00756, EC 2.7.1.11). Catalysed by 6-phosphofructokinase 1: QPC17_02415; ATP-dependent phosphofructokinase / diphosphate-dependent phosphofructokinase: QPC17_04380.
(4) D-Fructose 1,6-bisphosphate <=> Glycerone phosphate + D-Glyceraldehyde 3-phosphate (R01068, EC 4.1.2.13). Catalysed by fructose-bisphosphate aldolase, class II: fbaA (QPC17_07810).
(5) Glycerone phosphate <=> D-Glyceraldehyde 3-phosphate. D-Glyceraldehyde 3-phosphate <=> Glycerone phosphate (R01015, EC 5.3.1.1). Catalysed by triosephosphate isomerase (TIM): tpiA (QPC17_04450).
(6) D-Glyceraldehyde 3-phosphate <=> 3-Phospho-D-glyceroyl phosphate. D-Glyceraldehyde 3-phosphate + Orthophosphate + NAD+ <=> 3-Phospho-D-glyceroyl phosphate + NADH + H+ (R01061, EC 1.2.1.12). Catalysed by glyceraldehyde 3-phosphate dehydrogenase (phosphorylating): gap (QPC17_04460).
(7) 3-Phospho-D-glyceroyl phosphate <=> 3-Phospho-D-glycerate. ATP + 3-Phospho-D-glycerate <=> ADP + 3-Phospho-D-glyceroyl phosphate (R01512, EC 2.7.2.3). Catalysed by phosphoglycerate kinase: QPC17_04455.
(8) 3-Phospho-D-glycerate <=> 2-Phospho-D-glycerate. 2-Phospho-D-glycerate <=> 3-Phospho-D-glycerate (R01518, EC 5.4.2.11). Catalysed by 2,3-bisphosphoglycerate-dependent phosphoglycerate mutase: QPC17_08230.
(9) 2-Phospho-D-glycerate <=> Phosphoenolpyruvate. 2-Phospho-D-glycerate <=> Phosphoenolpyruvate + H2O (R00658, EC 4.2.1.11). Catalysed by enolase 1/2/3: eno (QPC17_00995).
(10) Phosphoenolpyruvate => Pyruvate. ATP + Pyruvate <=> ADP + Phosphoenolpyruvate (R00200, EC 2.7.1.40). Catalysed by pyruvate kinase: pyk (QPC17_04545).

Pyruvate oxidation, pyruvate => acetyl-CoA (module M00307, complete in this genome)
(1) Pyruvate + Thiamin diphosphate => 2-(alpha-Hydroxyethyl)thiamine diphosphate. Pyruvate + Thiamin diphosphate <=> 2-(alpha-Hydroxyethyl)thiamine diphosphate + CO2 (R00014, EC 1.2.4.1). Catalysed by pyruvate dehydrogenase E1 component: aceE (QPC17_03605).
(2) 2-(alpha-Hydroxyethyl)thiamine diphosphate + Enzyme N6-(lipoyl)lysine <=> [Dihydrolipoyllysine-residue acetyltransferase] S-acetyldihydrolipoyllysine + Thiamin diphosphate (R03270, EC 1.2.4.1). Catalysed by pyruvate dehydrogenase E1 component: aceE.
(3) [Dihydrolipoyllysine-residue acetyltransferase] S-acetyldihydrolipoyllysine <=> Acetyl-CoA + Enzyme N6-(dihydrolipoyl)lysine. Acetyl-CoA + Enzyme N6-(dihydrolipoyl)lysine <=> CoA + [Dihydrolipoyllysine-residue acetyltransferase] S-acetyldihydrolipoyllysine (R02569, EC 2.3.1.12). Catalysed by pyruvate dehydrogenase E2 component (dihydrolipoyllysine-residue acetyltransferase): sucB (QPC17_03740).
Alternative to steps 1-3: Pyruvate => Acetyl-CoA. Pyruvate + CoA + NAD+ <=> Acetyl-CoA + CO2 + NADH + H+ (R00209, EC 1.2.1.104). Catalysed by pyruvate dehydrogenase E1 component: aceE; dihydrolipoyl dehydrogenase: lpdA (QPC17_03745); pyruvate dehydrogenase E2 component (dihydrolipoyllysine-residue acetyltransferase): sucB. Alternatively: 2 Reduced ferredoxin + Acetyl-CoA + CO2 + 2 H+ <=> 2 Oxidized ferredoxin + Pyruvate + CoA (R01196, EC 1.2.7.1). Catalysed by pyruvate ferredoxin oxidoreductase alpha subunit: QPC17_05040; pyruvate ferredoxin oxidoreductase beta subunit: QPC17_05035; pyruvate ferredoxin oxidoreductase gamma subunit: QPC17_05045.
(4) Enzyme N6-(dihydrolipoyl)lysine <=> Enzyme N6-(lipoyl)lysine. Enzyme N6-(dihydrolipoyl)lysine + NAD+ <=> Enzyme N6-(lipoyl)lysine + NADH + H+ (R07618, EC 1.8.1.4). Catalysed by dihydrolipoyl dehydrogenase: lpdA.

Gluconeogenesis, oxaloacetate => fructose-6P (module M00003, partly present)
(1) Oxaloacetate => Phosphoenolpyruvate. GTP + Oxaloacetate <=> GDP + Phosphoenolpyruvate + CO2 (R00431, EC 4.1.1.32). Catalysed by phosphoenolpyruvate carboxykinase (GTP): QPC17_00535, QPC17_07795. Alternatively: ITP + Oxaloacetate <=> IDP + Phosphoenolpyruvate + CO2 (R00726, EC 4.1.1.32). Catalysed by phosphoenolpyruvate carboxykinase (GTP): QPC17_00535, QPC17_07795.
(2) Phosphoenolpyruvate <=> 2-Phospho-D-glycerate. Reaction R00658 (eno), as in step 9 of module M00001.
(3) 2-Phospho-D-glycerate <=> 3-Phospho-D-glycerate. Reaction R01518 (QPC17_08230), as in step 8 of module M00001.
(4) 3-Phospho-D-glycerate <=> 3-Phospho-D-glyceroyl phosphate. Reaction R01512 (QPC17_04455), as in step 7 of module M00001.
(5) 3-Phospho-D-glyceroyl phosphate <=> D-Glyceraldehyde 3-phosphate. Reaction R01061 (gap), as in step 6 of module M00001.
(6) D-Glyceraldehyde 3-phosphate <=> Glycerone phosphate. Reaction R01015 (tpiA), as in step 5 of module M00001.
(7) Glycerone phosphate + D-Glyceraldehyde 3-phosphate <=> D-Fructose 1,6-bisphosphate. Reaction R01068 (fbaA), as in step 4 of module M00001.
(8) D-Fructose 1,6-bisphosphate => D-Fructose 6-phosphate. Reaction R00762. No gene is listed for this step.

Further reactions
alpha-D-Glucose <=> beta-D-Glucose (R01602, EC 5.1.3.3). Catalysed by aldose 1-epimerase: QPC17_05260.
beta-D-Glucose => beta-D-Glucose 6-phosphate. ATP + beta-D-Glucose <=> ADP + beta-D-Glucose 6-phosphate (R01600, EC 2.7.1.2). Catalysed by glucokinase: QPC17_06915, QPC17_08035, QPC17_09320.
beta-D-Glucose => beta-D-Glucose 6-phosphate. Polyphosphate + beta-D-Glucose <=> Polyphosphate + beta-D-Glucose 6-phosphate (R02187, EC 2.7.1.63). Catalysed by polyphosphate glucokinase: QPC17_02120, QPC17_03690.
alpha-D-Glucose 6-phosphate <=> beta-D-Glucose 6-phosphate (R02739, EC 5.1.3.15, 5.3.1.9). Catalysed by glucose-6-phosphate 1-epimerase: QPC17_09185; glucose-6-phosphate isomerase: pgi.
alpha-D-Glucose 6-phosphate <=> beta-D-Fructose 6-phosphate (R02740, EC 5.3.1.9). Catalysed by glucose-6-phosphate isomerase: pgi.
D-Fructose 6-phosphate <=> D-Fructose 1,6-bisphosphate. Diphosphate + D-Fructose 6-phosphate <=> Orthophosphate + D-Fructose 1,6-bisphosphate (R00764, EC 2.7.1.90). Catalysed by diphosphate-dependent phosphofructokinase: QPC17_03820; ATP-dependent phosphofructokinase / diphosphate-dependent phosphofructokinase: QPC17_04380.
Pyruvate <=> Phosphoenolpyruvate. ATP + Pyruvate + Orthophosphate <=> AMP + Phosphoenolpyruvate + Diphosphate (R00206, EC 2.7.9.1). Catalysed by pyruvate, orthophosphate dikinase: ppdK (QPC17_07415).
(S)-Lactate <=> Pyruvate. (S)-Lactate + NAD+ <=> Pyruvate + NADH + H+ (R00703, EC 1.1.1.27). Catalysed by L-lactate dehydrogenase: QPC17_07740.
D-Glucose 1-phosphate <=> alpha-D-Glucose 6-phosphate (R00959, EC 5.4.2.2). Catalysed by phosphoglucomutase: pgm (QPC17_09415).
Salicin 6-phosphate => beta-D-Glucose 6-phosphate. Salicin 6-phosphate + H2O <=> Salicyl alcohol + beta-D-Glucose 6-phosphate (R05134, EC 3.2.1.86). Catalysed by 6-phospho-beta-glucosidase: QPC17_09275.
Arbutin 6-phosphate => beta-D-Glucose 6-phosphate. Arbutin 6-phosphate + H2O <=> Hydroquinone + beta-D-Glucose 6-phosphate (R05133, EC 3.2.1.86). Catalysed by 6-phospho-beta-glucosidase: QPC17_09275.

Compounds on the reference map, across all species
Pyruvate; Acetyl-CoA; D-Glucose; Acetate; Oxaloacetate; Thiamin diphosphate; Phosphoenolpyruvate; Acetaldehyde; D-Fructose 6-phosphate; D-Glucose 1-phosphate; Glycerone phosphate; D-Glyceraldehyde 3-phosphate; (S)-Lactate; 3-Phospho-D-glycerate; beta-D-Glucose; 3-Phospho-D-glyceroyl phosphate; alpha-D-Glucose; D-Fructose 1,6-bisphosphate; Ethanol; 2-Phospho-D-glycerate; alpha-D-Glucose 6-phosphate; 2,3-Bisphospho-D-glycerate; beta-D-Glucose 6-phosphate; Salicin; 2-(alpha-Hydroxyethyl)thiamine diphosphate; Arbutin; Arbutin 6-phosphate; Salicin 6-phosphate; Enzyme N6-(lipoyl)lysine; Enzyme N6-(dihydrolipoyl)lysine; [Dihydrolipoyllysine-residue acetyltransferase] S-acetyldihydrolipoyllysine

Modules complete in this genome
Glycolysis, core module involving three-carbon compounds (M00002)
Glycolysis (Embden-Meyerhof pathway), glucose => pyruvate (M00001)
Pyruvate oxidation, pyruvate => acetyl-CoA (M00307)

Related pathways
Citrate cycle (TCA cycle); Pentose phosphate pathway; Starch and sucrose metabolism; Pyruvate metabolism; Propanoate metabolism; Carbon fixation by Calvin cycle
